One subsystem of Path2Models BMID000000141431, a genome-scale metabolic model of Selaginella moellendorffii: 6 reactions and 22 genes.
The model assigns no subsystems; reactions are grouped by the KEGG pathway of their KEGG reaction, so a group may be only a fragment of its pathway. Arrows are two-way because the pipeline did not curate directions.

- H2O + NAD(+) + L-glutamate ⇌ H(+) + NADH(2-) + NH4(+) + 2-oxoglutarate in the intracellular. L-glutamate:NAD+ oxidoreductase (deaminating) (EC 1.4.1.2, 1.4.1.3, 1.4.1.4), encoded by LOC9658834 [SELMODRAFT_142951] or LOC9645428 [SELMODRAFT_236605] or LOC9661166 [SELMODRAFT_270327] or LOC9645745 [SELMODRAFT_272294] or LOC9634386 [SELMODRAFT_439730] or LOC9661165 [SELMODRAFT_78170] or LOC9631404 [SELMODRAFT_90033] or LOC9659847 [SELMODRAFT_158084] or LOC9637316 [SELMODRAFT_173087]. KEGG R00243.
- H2O + L-alanine zwitterion + NAD(+) ⇌ H(+) + NADH(2-) + NH4(+) + pyruvate in the intracellular. L-Alanine:NAD+ oxidoreductase (deaminating) (EC 1.4.1.1), encoded by LOC9660498 [SELMODRAFT_143081] or LOC9631419 [SELMODRAFT_145611] or LOC9633513 [SELMODRAFT_147375] or LOC9643820 [SELMODRAFT_228964] or LOC9659863 [SELMODRAFT_235068] or LOC9645831 [SELMODRAFT_267931] or LOC9631542 [SELMODRAFT_448066] or LOC9646709 [SELMODRAFT_91640]. KEGG R00396.
- H(+) + L-cysteate(1-) ⇌ CO(2) + taurine in the intracellular. 3-Sulfo-L-alanine carboxy-lyase (taurine-forming) (EC 4.1.1.-, 4.1.1.15, 4.1.1.29), encoded by LOC9656547 [SELMODRAFT_164618] or LOC9656977 [SELMODRAFT_444651]. KEGG R01682.
- H(+) + 3-sulfino-L-alanine ⇌ CO(2) + hypotaurine zwitterion in the intracellular. 3-Sulfino-L-alanine carboxy-lyase (EC 4.1.1.15, 4.1.1.29), encoded by LOC9656547 [SELMODRAFT_164618] or LOC9656977 [SELMODRAFT_444651]. KEGG R02466.
- H(+) + hypotaurine zwitterion ⇌ cysteaminium + dioxygen in the intracellular. Cysteamine:oxygen oxidoreductase (EC 1.13.11.19), encoded by LOC9655131 [SELMODRAFT_68172] or LOC9651492 [SELMODRAFT_90722]. KEGG R02467.
- taurine + (5-L-Glutamyl)-peptide ⇌ a peptide + 5-Glutamyl-taurine in the intracellular. (5-L-glutamyl)-peptide:taurine 5-glutamyltransferase (EC 2.3.2.2), encoded by LOC9643283 [SELMODRAFT_438309]. KEGG R01687.

Genes: LOC9658834, LOC9645428, LOC9661166, LOC9645745, LOC9634386, LOC9661165, LOC9631404, LOC9659847, LOC9637316, LOC9656547, LOC9656977, LOC9655131, LOC9651492, LOC9643283, LOC9660498, LOC9631419, LOC9633513, LOC9643820, LOC9659863, LOC9645831, LOC9631542, LOC9646709

Subsystem: Taurine and hypotaurine metabolism